Transport in Muribaculaceae bacterium sp2 (metagenomic species pangenome msp_0653)
Subsystem of Gut microbiome atlas model msp_0653, a genome-scale metabolic model of Muribaculaceae bacterium sp2 (metagenomic species pangenome msp_0653). It holds 158 reactions.
The model file names no subsystems; reactions are grouped by the subsystem or pathway that their identifiers have in BiGG, VMH, KEGG or MetaCyc, so a group may be only a fragment of its pathway.

1. t_Cl
   Cl- [boundary] <=> Cl- [cytosol]

2. t_Sulfate
   Sulfate [boundary] <=> Sulfate [cytosol]

3. t_Cu2+
   Cu2+ [boundary] <=> Cu2+ [cytosol]

4. t_Mg
   Mg [boundary] <=> Mg [cytosol]

5. t_Ca2+
   Ca2+ [boundary] <=> Ca2+ [cytosol]

6. t_NH3
   NH3 [boundary] <=> NH3 [cytosol]

7. t_H2O
   H2O [boundary] <=> H2O [cytosol]

8. t_Biomass
   Biomass [boundary] <=> Biomass [cytosol]

9. t_D-Lactate
   D-Lactate [boundary] <=> D-Lactate [cytosol]

10. t_Formate
   Formate [boundary] <=> Formate [cytosol]

11. t_H2
   H2 [boundary] <=> H2 [cytosol]

12. t_Nitrite
   Nitrite [boundary] <=> Nitrite [cytosol]

13. t_Phosphate
   Phosphate [boundary] <=> Phosphate [cytosol]

14. t_Propionate
   Propionate [boundary] <=> Propionate [cytosol]

15. t_O2
   O2 [boundary] <=> O2 [cytosol]

16. t_D-Glucose
   D-Glucose [boundary] <=> D-Glucose [cytosol]

17. t_CO2
   CO2 [boundary] <=> CO2 [cytosol]

18. t_Acetate
   Acetate [boundary] <=> Acetate [cytosol]

19. t_Succinate
   Succinate [boundary] <=> Succinate [cytosol]

20. t_(S,S)-2,3-Butanediol
   (S,S)-2,3-Butanediol [boundary] <=> (S,S)-2,3-Butanediol [cytosol]

21. t_H2S
   H2S [boundary] <=> H2S [cytosol]

22. t_Fe2
   Fe2+ [boundary] <=> Fe2+ [cytosol]

23. t_fe3
   fe3 [boundary] <=> fe3 [cytosol]

24. t_Acetaldehyde
   Acetaldehyde [boundary] <=> Acetaldehyde [cytosol]

25. t_Adenosine
   Adenosine [boundary] <=> Adenosine [cytosol]

26. t_AMP
   AMP [boundary] <=> AMP [cytosol]

27. t_Amylotriose
   Amylotriose [boundary] <=> Amylotriose [cytosol]

28. t_BIOT
   BIOT [boundary] <=> BIOT [cytosol]

29. t_Choline
   Choline [boundary] <=> Choline [cytosol]

30. t_Cytidine
   Cytidine [boundary] <=> Cytidine [cytosol]

31. t_Cytosine
   Cytosine [boundary] <=> Cytosine [cytosol]

32. t_DAlanine
   D-Alanine [boundary] <=> D-Alanine [cytosol]

33. t_Deoxyadenosine
   Deoxyadenosine [boundary] <=> Deoxyadenosine [cytosol]

34. t_Deoxycytidine
   Deoxycytidine [boundary] <=> Deoxycytidine [cytosol]

35. t_Deoxyguanosine
   Deoxyguanosine [boundary] <=> Deoxyguanosine [cytosol]

36. t_Deoxyinosine
   Deoxyinosine [boundary] <=> Deoxyinosine [cytosol]

37. t_Deoxyuridine
   Deoxyuridine [boundary] <=> Deoxyuridine [cytosol]

38. t_DRibose
   D-Ribose [boundary] <=> D-Ribose [cytosol]

39. t_DSerine
   D-Serine [boundary] <=> D-Serine [cytosol]

40. t_Glycerol
   Glycerol [boundary] <=> Glycerol [cytosol]

41. t_GSH
   GSH [boundary] <=> GSH [cytosol]

42. t_Guanine
   Guanine [boundary] <=> Guanine [cytosol]

43. t_H2S2O3
   H2S2O3 [boundary] <=> H2S2O3 [cytosol]

44. t_Heme
   Heme [boundary] <=> Heme [cytosol]

45. t_Homocysteine
   Homocysteine [boundary] <=> Homocysteine [cytosol]

46. t_HYXN
   HYXN [boundary] <=> HYXN [cytosol]

47. t_Inosine
   Inosine [boundary] <=> Inosine [cytosol]

48. t_LACT
   LACT [boundary] <=> LACT [cytosol]

49. t_LAlanine
   L-Alanine [boundary] <=> L-Alanine [cytosol]

50. t_LArabinose
   L-Arabinose [boundary] <=> L-Arabinose [cytosol]

51. t_LArginine
   L-Arginine [boundary] <=> L-Arginine [cytosol]

52. t_LAsparagine
   L-Asparagine [boundary] <=> L-Asparagine [cytosol]

53. t_LAspartate
   L-Aspartate [boundary] <=> L-Aspartate [cytosol]

54. t_LCysteine
   L-Cysteine [boundary] <=> L-Cysteine [cytosol]

55. t_LGlutamate
   L-Glutamate [boundary] <=> L-Glutamate [cytosol]

56. t_LGlutamine
   L-Glutamine [boundary] <=> L-Glutamine [cytosol]

57. t_LHistidine
   L-Histidine [boundary] <=> L-Histidine [cytosol]

58. t_LInositol
   L-Inositol [boundary] <=> L-Inositol [cytosol]

59. t_LIsoleucine
   L-Isoleucine [boundary] <=> L-Isoleucine [cytosol]

60. t_LLeucine
   L-Leucine [boundary] <=> L-Leucine [cytosol]

61. t_LLysine
   L-Lysine [boundary] <=> L-Lysine [cytosol]

62. t_LMethionine
   L-Methionine [boundary] <=> L-Methionine [cytosol]

63. t_LPhenylalanine
   L-Phenylalanine [boundary] <=> L-Phenylalanine [cytosol]

64. t_LThreonine
   L-Threonine [boundary] <=> L-Threonine [cytosol]

65. t_LTryptophan
   L-Tryptophan [boundary] <=> L-Tryptophan [cytosol]

66. t_LTyrosine
   L-Tyrosine [boundary] <=> L-Tyrosine [cytosol]

67. t_LValine
   L-Valine [boundary] <=> L-Valine [cytosol]

68. t_Maltose
   Maltose [boundary] <=> Maltose [cytosol]

69. t_Niacin
   Niacin [boundary] <=> Niacin [cytosol]

70. t_Ornithine
   Ornithine [boundary] <=> Ornithine [cytosol]

71. t_PPi
   PPi [boundary] <=> PPi [cytosol]

72. t_XAN
   XAN [boundary] <=> XAN [cytosol]

73. t_5Deoxyadenosine
   5'-Deoxyadenosine [boundary] <=> 5'-Deoxyadenosine [cytosol]

74. t_Acetoacetate
   Acetoacetate [boundary] <=> Acetoacetate [cytosol]

75. t_BET
   BET [boundary] <=> BET [cytosol]

76. t_Calomide
   Calomide [boundary] <=> Calomide [cytosol]

77. t_Carnosine
   Carnosine [boundary] <=> Carnosine [cytosol]

78. t_Cbl
   Cbl [boundary] <=> Cbl [cytosol]

79. t_Citrate
   Citrate [boundary] <=> Citrate [cytosol]

80. t_CysGly
   Cys-Gly [boundary] <=> Cys-Gly [cytosol]

81. t_Dulcose
   Dulcose [boundary] <=> Dulcose [cytosol]

82. t_Glycine
   Glycine [boundary] <=> Glycine [cytosol]

83. t_Glycolaldehyde
   Glycolaldehyde [boundary] <=> Glycolaldehyde [cytosol]

84. t_LProline
   L-Proline [boundary] <=> L-Proline [cytosol]

85. t_Maltohexaose
   Maltohexaose [boundary] <=> Maltohexaose [cytosol]

86. t_Methanol
   Methanol [boundary] <=> Methanol [cytosol]

87. t_NAcetylDglucosamine
   N-Acetyl-D-glucosamine [boundary] <=> N-Acetyl-D-glucosamine [cytosol]

88. t_Putrescine
   Putrescine [boundary] <=> Putrescine [cytosol]

89. t_Pyridoxal
   Pyridoxal [boundary] <=> Pyridoxal [cytosol]

90. t_Riboflavin
   Riboflavin [boundary] <=> Riboflavin [cytosol]

91. t_Salicin
   Salicin [boundary] <=> Salicin [cytosol]

92. t_Sorbitol
   Sorbitol [boundary] <=> Sorbitol [cytosol]

93. t_Spermidine
   Spermidine [boundary] <=> Spermidine [cytosol]

94. t_Sucrose
   Sucrose [boundary] <=> Sucrose [cytosol]

95. t_Taurine
   Taurine [boundary] <=> Taurine [cytosol]

96. t_Thiamin
   Thiamin [boundary] <=> Thiamin [cytosol]

97. t_Thyminose
   Thyminose [boundary] <=> Thyminose [cytosol]

98. t_TRHL
   TRHL [boundary] <=> TRHL [cytosol]

99. t_Uracil
   Uracil [boundary] <=> Uracil [cytosol]

100. t_Uridine
   Uridine [boundary] <=> Uridine [cytosol]

101. t_Ursin
   Ursin [boundary] <=> Ursin [cytosol]

102. t_Mn2+
   Mn2+ [boundary] <=> Mn2+ [cytosol]

103. t_Formaldehyde
   Formaldehyde [boundary] <=> Formaldehyde [cytosol]

104. t_Fumarate
   Fumarate [boundary] <=> Fumarate [cytosol]

105. t_Oxidized glutathione
   Oxidized glutathione [boundary] <=> Oxidized glutathione [cytosol]

106. t_Adenine
   Adenine [boundary] <=> Adenine [cytosol]

107. t_Nicotinamide
   Nicotinamide [boundary] <=> Nicotinamide [cytosol]

108. t_Co2+
   Co2+ [boundary] <=> Co2+ [cytosol]

109. t_D-Glutamate
   D-Glutamate [boundary] <=> D-Glutamate [cytosol]

110. t_Chorismate
   Chorismate [boundary] <=> Chorismate [cytosol]

111. t_Folate
   Folate [boundary] <=> Folate [cytosol]

112. t_N-Acetyl-D-mannosamine
   N-Acetyl-D-mannosamine [boundary] <=> N-Acetyl-D-mannosamine [cytosol]

113. t_Siroheme
   Siroheme [boundary] <=> Siroheme [cytosol]

114. t_Menaquinone 7
   Menaquinone 7 [boundary] <=> Menaquinone 7 [cytosol]

115. NADH dehydrogenase (menaquinone-7 & 4 protons) (rxn13727), EC 1.6.5.3
   NADH [cytosol] + 5 H+ [cytosol] + Menaquinone 7 [cytosol] => NAD [cytosol] + mql7 [cytosol] + 4 H+ [extracellularC]

116. NADH dehydrogenase (Menaquinone 7 & 2 protons) (rxn12665)
   NADH [cytosol] + 3 H+ [cytosol] + Menaquinone 7 [cytosol] => NAD [cytosol] + mql7 [cytosol] + 2 H+ [extracellularC]

117. t_2-Demethylmenaquinone 8
   2-Demethylmenaquinone 8 [boundary] <=> 2-Demethylmenaquinone 8 [cytosol]

118. NADH dehydrogenase (demethylmenaquinone-8 & 3 protons) (periplasm) (rxn08974), EC 1.6.5.3
   NADH [cytosol] + 2-Demethylmenaquinone 8 [cytosol] + H+ [extracellularC] => NAD [cytosol] + 2-Demethylmenaquinol 8 [cytosol]

119. NADH dehydrogenase (demethylmenaquinone-8 & 2.8 protons) (rxn10124), EC 1.6.5.3
   NADH [cytosol] + 3.8 H+ [cytosol] + 2-Demethylmenaquinone 8 [cytosol] => NAD [cytosol] + 2-Demethylmenaquinol 8 [cytosol] + 2.8 H+ [extracellularC]

120. t_Menaquinone 8
   Menaquinone 8 [boundary] <=> Menaquinone 8 [cytosol]

121. NADH dehydrogenase (menaquinone-8 & 3 protons) (periplasm) (rxn08973), EC 1.6.5.3
   NADH [cytosol] + 4 H+ [cytosol] + Menaquinone 8 [cytosol] => NAD [cytosol] + Menaquinol 8 [cytosol] + 3 H+ [extracellularC]

122. NADH dehydrogenase (menaquinone-8 & 2 protons) (rxn10123), EC 1.6.5.3
   NADH [cytosol] + 3 H+ [cytosol] + Menaquinone 8 [cytosol] => NAD [cytosol] + Menaquinol 8 [cytosol] + 2 H+ [extracellularC]

123. t_Ubiquinone-8
   Ubiquinone-8 [boundary] <=> Ubiquinone-8 [cytosol]

124. t_2-Oxobutyrate
   2-Oxobutyrate [boundary] <=> 2-Oxobutyrate [cytosol]

125. t_3MOP
   3MOP [boundary] <=> 3MOP [cytosol]

126. t_ABEE
   ABEE [boundary] <=> ABEE [cytosol]

127. t_Neu5Ac
   Neu5Ac [boundary] <=> Neu5Ac [cytosol]

128. t_Glycerol-3-phosphate
   Glycerol-3-phosphate [boundary] <=> Glycerol-3-phosphate [cytosol]

129. t_H+
   H+ [boundary] <=> H+ [cytosol]

130. t_indol
   indol [boundary] <=> indol [cytosol]

131. t_Nicotinamide ribonucleotide
   Nicotinamide ribonucleotide [boundary] <=> Nicotinamide ribonucleotide [cytosol]

132. t_PAN
   PAN [boundary] <=> PAN [cytosol]

133. t_Pyridoxal phosphate
   Pyridoxal phosphate [boundary] <=> Pyridoxal phosphate [cytosol]

134. t_Zn2+
   Zn2+ [boundary] <=> Zn2+ [cytosol]

135. t_1,2-Diacyl-sn-glycerol dioctadecanoyl
   1,2-Diacyl-sn-glycerol dioctadecanoyl [boundary] <=> 1,2-Diacyl-sn-glycerol dioctadecanoyl [cytosol]

136. t_meso-2,6-Diaminopimelate
   meso-2,6-Diaminopimelate [boundary] <=> meso-2,6-Diaminopimelate [cytosol]

137. t_L-Serine
   L-Serine [boundary] <=> L-Serine [cytosol]

138. t_D-Fructose
   D-Fructose [boundary] <=> D-Fructose [cytosol]

139. t_D-Mannose
   D-Mannose [boundary] <=> D-Mannose [cytosol]

140. t_Oxalate
   Oxalate [boundary] <=> Oxalate [cytosol]

141. t_beta D-Galactose
   beta D-Galactose [boundary] <=> beta D-Galactose [cytosol]

142. t_L-Fucose
   L-Fucose [boundary] <=> L-Fucose [cytosol]

143. t_Arabinan
   Arabinan [boundary] <=> Arabinan [cytosol]

144. t_Starch
   Starch [boundary] <=> Starch [cytosol]

145. t_octanoate
   octanoate [boundary] <=> octanoate [cytosol]

146. t_Melibiose
   Melibiose [boundary] <=> Melibiose [cytosol]

147. t_Amylose
   Amylose [boundary] <=> Amylose [cytosol]

148. t_Raffinose_Melitose
   Melitose [boundary] <=> Melitose [cytosol]

149. t_Isovaleric_acid
   Isovaleric acid [boundary] <=> Isovaleric acid [cytosol]

150. t_H2O2
   H2O2 [boundary] <=> H2O2 [cytosol]

151. NADH dehydrogenase (ubiquinone-8 & 3 protons) (periplasm) (rxn08972), EC 1.6.5.3
   NADH [cytosol] + 4 H+ [cytosol] + Ubiquinone-8 [cytosol] => NAD [cytosol] + Ubiquinol-8 [cytosol] + 3 H+ [extracellularC]

152. NADH:ubiquinone oxidoreductase (rxn06111), EC 1.6.5.3, 1.6.99.3
   QH2 [cytosol] => Q [cytosol] + 2 H+ [extracellularC]

153. NADH dehydrogenase (ubiquinone-8 & 4 protons) (rxn13726), EC 1.6.5.3
   NADH [cytosol] + 5 H+ [cytosol] + Ubiquinone-8 [cytosol] => NAD [cytosol] + Ubiquinol-8 [cytosol] + 4 H+ [extracellularC]

154. NADH dehydrogenase (methylmenaquinone-7 & 4 protons) (rxn13729), EC 1.6.5.3
   NADH [cytosol] + 5 H+ [cytosol] + methylmenaquinone 7 [cytosol] => NAD [cytosol] + methymenaquinol 7 [cytosol] + 4 H+ [extracellularC]

155. ATPase, cytosolic (rxn09694), EC 3.6.3.6
   H2O [cytosol] + ATP [cytosol] => ADP [cytosol] + Phosphate [cytosol] + H+ [extracellularC]

156. NADH dehydrogenase (ubiquinone-8 & 3.5 protons) (rxn10122), EC 1.6.5.3
   NADH [cytosol] + 4.5 H+ [cytosol] + Ubiquinone-8 [cytosol] => NAD [cytosol] + Ubiquinol-8 [cytosol] + 3.5 H+ [extracellularC]

157. t_Sulfite
   Sulfite [boundary] <=> Sulfite [cytosol]

158. t_Nitrogen
   N2 [boundary] <=> N2 [cytosol]